A KEGG organism pathway
Organism: Aliarcobacter skirrowii (Prokaryotes > Bacteria > Campylobacterota > Aliarcobacter)
The steps and any description are KEGG's general ones. This genome's genes are matched to them by orthology.

Reaction sequence 1
1) Pyruvate => (S)-2-Acetolactate. (S)-2-Acetolactate + CO2 <=> 2 Pyruvate (R00226, EC 2.2.1.6). Catalysed by acetolactate synthase I/II/III large subunit: EI285_05105, EI285_09530; acetolactate synthase I/III small subunit: ilvN (EI285_05100).
2) (S)-2-Acetolactate <=> 3-Hydroxy-3-methyl-2-oxobutanoic acid (R05071, EC 1.1.1.86). Catalysed by ketol-acid reductoisomerase: ilvC (EI285_08615).
3) 3-Hydroxy-3-methyl-2-oxobutanoic acid <=> (R)-2,3-Dihydroxy-3-methylbutanoate. (R)-2,3-Dihydroxy-3-methylbutanoate + NADP+ <=> 3-Hydroxy-3-methyl-2-oxobutanoic acid + NADPH + H+ (R04440, EC 1.1.1.86). Catalysed by ketol-acid reductoisomerase: ilvC.
- Alternative to steps 2-3: (S)-2-Acetolactate => (R)-2,3-Dihydroxy-3-methylbutanoate. (R)-2,3-Dihydroxy-3-methylbutanoate + NADP+ <=> (S)-2-Acetolactate + NADPH + H+ (R04439, EC 1.1.1.86). Catalysed by ketol-acid reductoisomerase: ilvC.
4) (R)-2,3-Dihydroxy-3-methylbutanoate => 3-Methyl-2-oxobutanoic acid. (R)-2,3-Dihydroxy-3-methylbutanoate <=> 3-Methyl-2-oxobutanoic acid + H2O (R04441, EC 4.2.1.9). Catalysed by dihydroxy-acid dehydratase: ilvD (EI285_08680).
5) 3-Methyl-2-oxobutanoic acid => L-Valine. L-Valine + 2-Oxoglutarate <=> 3-Methyl-2-oxobutanoic acid + L-Glutamate (R01214, EC 2.6.1.42). Catalysed by branched-chain amino acid aminotransferase: EI285_00465.
6) New starting compound: 2-Oxobutanoate => (S)-2-Aceto-2-hydroxybutanoate. Pyruvate + 2-Oxobutanoate <=> (S)-2-Aceto-2-hydroxybutanoate + CO2 (R08648, EC 2.2.1.6). Catalysed by acetolactate synthase I/II/III large subunit: EI285_05105, EI285_09530; acetolactate synthase I/III small subunit: ilvN.
7) (S)-2-Aceto-2-hydroxybutanoate <=> (R)-3-Hydroxy-3-methyl-2-oxopentanoate (R05069, EC 1.1.1.86). Catalysed by ketol-acid reductoisomerase: ilvC.
8) (R)-3-Hydroxy-3-methyl-2-oxopentanoate <=> (R)-2,3-Dihydroxy-3-methylpentanoate. (R)-2,3-Dihydroxy-3-methylpentanoate + NADP+ <=> (R)-3-Hydroxy-3-methyl-2-oxopentanoate + NADPH + H+ (R05068, EC 1.1.1.86). Catalysed by ketol-acid reductoisomerase: ilvC.
9) (R)-2,3-Dihydroxy-3-methylpentanoate => (S)-3-Methyl-2-oxopentanoic acid. (R)-2,3-Dihydroxy-3-methylpentanoate <=> (S)-3-Methyl-2-oxopentanoic acid + H2O (R05070, EC 4.2.1.9). Catalysed by dihydroxy-acid dehydratase: ilvD.
10) (S)-3-Methyl-2-oxopentanoic acid => L-Isoleucine. L-Isoleucine + 2-Oxoglutarate <=> (S)-3-Methyl-2-oxopentanoic acid + L-Glutamate (R02199, EC 2.6.1.42). Catalysed by branched-chain amino acid aminotransferase: EI285_00465.

Reaction sequence 2
1) 3-Methyl-2-oxobutanoic acid + Acetyl-CoA => alpha-Isopropylmalate. alpha-Isopropylmalate + CoA <=> Acetyl-CoA + 3-Methyl-2-oxobutanoic acid + H2O (R01213, EC 2.3.3.13). Catalysed by 2-isopropylmalate synthase: EI285_02060, EI285_02595.
2) alpha-Isopropylmalate <=> (2R,3S)-3-Isopropylmalate. alpha-Isopropylmalate <=> 2-Isopropylmaleate + H2O (R03968, EC 4.2.1.33). Catalysed by 3-isopropylmalate/(R)-2-methylmalate dehydratase large subunit: leuC (EI285_00760); 3-isopropylmalate/(R)-2-methylmalate dehydratase small subunit: EI285_03340. Then: (2R,3S)-3-Isopropylmalate <=> 2-Isopropylmaleate + H2O (R04001, EC 4.2.1.33). Catalysed by 3-isopropylmalate/(R)-2-methylmalate dehydratase large subunit: leuC; 3-isopropylmalate/(R)-2-methylmalate dehydratase small subunit: EI285_03340.
3) (2R,3S)-3-Isopropylmalate => 4-Methyl-2-oxopentanoate. (2R,3S)-3-Isopropylmalate + NAD+ <=> (2S)-2-Isopropyl-3-oxosuccinate + NADH + H+ (R04426, EC 1.1.1.85). Catalysed by 3-isopropylmalate dehydrogenase: leuB (EI285_03345). Then: 4-Methyl-2-oxopentanoate + CO2 <=> (2S)-2-Isopropyl-3-oxosuccinate (R01652). Non-enzymatic.

Reaction sequence 3 (genes listed for only part of it)
1) Pyruvate => (R)-2-Methylmalate. Reaction R07399. No gene is listed for this step.
2) (R)-2-Methylmalate => 2-Methylmaleate. (R)-2-Methylmalate <=> 2-Methylmaleate + H2O (R03896, EC 4.2.1.35). Catalysed by 3-isopropylmalate/(R)-2-methylmalate dehydratase large subunit: leuC; 3-isopropylmalate/(R)-2-methylmalate dehydratase small subunit: EI285_03340.
3) 2-Methylmaleate => D-erythro-3-Methylmalate. 2-Methylmaleate + H2O <=> D-erythro-3-Methylmalate (R03898, EC 4.2.1.35). Catalysed by 3-isopropylmalate/(R)-2-methylmalate dehydratase large subunit: leuC; 3-isopropylmalate/(R)-2-methylmalate dehydratase small subunit: EI285_03340.
4) D-erythro-3-Methylmalate => 2-Oxobutanoate. 2-Oxobutanoate + CO2 + NADH + H+ <=> D-erythro-3-Methylmalate + NAD+ (R00994, EC 1.1.1.85). Catalysed by 3-isopropylmalate dehydrogenase: leuB.

Further reactions
- L-Threonine => 2-Oxobutanoate. L-Threonine <=> 2-Oxobutanoate + Ammonia (R00996, EC 4.3.1.19). Catalysed by threonine dehydratase: EI285_01450.
- L-Leucine <=> 4-Methyl-2-oxopentanoate. L-Leucine + 2-Oxoglutarate <=> 4-Methyl-2-oxopentanoate + L-Glutamate (R01090, EC 2.6.1.42). Catalysed by branched-chain amino acid aminotransferase: EI285_00465.

This pathway is Valine, leucine and isoleucine biosynthesis - Aliarcobacter skirrowii.
KEGG pathway ask00290
Class: Metabolism > Amino acid metabolism

Modules complete in this genome
- Valine/isoleucine biosynthesis, pyruvate => valine / 2-oxobutanoate => isoleucine (M00019)
- Isoleucine biosynthesis, threonine => 2-oxobutanoate => isoleucine (M00570)
- Leucine biosynthesis, 2-oxoisovalerate => 2-oxoisocaproate (M00432)
